Flp/Tad pili in Pseudolysobacter antarcticus AQ6-296

Genome GCF_004168365.1 (Gammaproteobacteria); 1 of 12 orthologous groups present.

- TadD, Flp/Tad pilus assembly pilotin TadD, contains TPR repeats (COG5010): ELE36_RS01090 (WP_129831343.1, 698 aa), ELE36_RS01100 (WP_129831345.1, 438 aa), ELE36_RS03205 (WP_129831718.1, 297 aa), ELE36_RS03470 (WP_129831769.1, 541 aa), ELE36_RS06565 (WP_129832310.1, 737 aa), ELE36_RS06915 (WP_129832376.1, 539 aa), ELE36_RS15190 (WP_129834745.1, 590 aa)
Not found in this genome: CpaA (COG4960), CpaB (COG3745), CpaC (COG4964), CpaE (COG4963), CpaF (COG4962), Flp (COG3847), RcpB (COG6008), TadB (COG4965), TadC (COG2064), TadE (COG4961), TadF (COG6007)
